One subsystem of EMBL GEMs Bordetella holmesii ATCC 51541, a genome-scale metabolic model of Bordetella holmesii ATCC 51541: 5 reactions and 5 genes.
The model file names no subsystems; reactions are grouped by the subsystem or pathway that their identifiers have in BiGG, VMH, KEGG or MetaCyc, so a group may be only a fragment of its pathway.

reaction | equation | compartment | EC | gene rule | PMID
3-hydroxyacyl-CoA dehydratase (3-hydroxyisobutyryl-CoA) (mitochondria) | H2O + 2-Methylprop-2-enoyl-CoA -> (S)-3-Hydroxyisobutyryl-CoA | cytosol | 4.2.1.17 | - | -
2 Methylprop 2 enoyl CoA  2 Methylbut 2 enoyl CoA | H2O + Trans-2-Methylbut-2-enoyl-CoA <-> (S)-3-Hydroxy-2-methylbutyryl-CoA | cytosol | 4.2.1.17 | LK440_RS03235 [WP_005015374_1] or LK440_RS14870 [WP_005018030_1] | -
3 hydroxyacyl CoA dehydrogenase  2 Methylacetoacetyl CoA | NAD+ + (S)-3-Hydroxy-2-methylbutyryl-CoA <-> H+ + NADH + 2-Methyl-3-acetoacetyl-CoA | cytosol | 1.1.1.35 | WP_051531915.1 | -
2-Methylacetyl-CoA thiolase | CoA + 2-Methyl-3-acetoacetyl-CoA -> Acetyl-CoA + Propanoyl-CoA | cytosol | 2.3.1.9 | LK440_RS10280 [WP_005012984_1] or LK440_RS10260 [WP_005012998_1] | -
2-oxoisovalerate dehydrogenase (acylating; 3-methyl-2-oxopentanoate) | (S)-3-Methyl-2-oxopentanoate + CoA + NAD+ -> CO2 + NADH + 2-Methylbutanoyl-CoA | cytosol | 1.2.1.25 | - | -

Genes: LK440_RS03235, LK440_RS14870, WP_051531915.1, LK440_RS10280, LK440_RS10260

Subsystem: Valine, leucine and isoleucine degradation